Organism: Ficus carica

Inferred computationally, by protein orthology, from the curated rice pathway; names of forms and residue numbers follow that pathway's proteins.

Steps, following the curated links (steps without a link are placed after those that make their inputs):

Step 1: geranylgeranyl diphosphate->syn-copalyl diphosphate
geranylgeranyl diphosphate → syn-copalyl diphosphate
Compartment: plastid stroma
Catalysed by: FCD_00000700
Where:
  geranylgeranyl diphosphate = 2-trans,6-trans,10-trans-geranylgeranyl diphosphate
  syn-copalyl diphosphate = 5alpha,9beta,10alpha-labda-8(20),13-dien-15-yl diphosphate
Leads to: step 2

Step 2: syn-copalyl diphosphate->9beta-pimara-7,15-diene
syn-copalyl diphosphate → 9beta-pimara-7,15-diene
Compartment: plastid stroma
Catalysed by: FCD_00018675

Step 3: 3beta-Hydroxy-9beta-pimara-7,15-diene-19,6beta-olide->momilactone A
3beta-Hydroxy-9beta-pimara-7,15-diene-19,6beta-olide → momilactone A
Compartment: plastid stroma
Catalysed by: Homologues of sex determination protein tasselseed-2 (LOC_OS04G10010.1)
Where:
  Homologues of sex determination protein tasselseed-2 (LOC_OS04G10010.1) = any of FCD_00013053, FCD_00007438, FCD_00013054

Members (5): FCD_00000700, FCD_00007438, FCD_00013053, FCD_00013054, FCD_00018675

Name of the pathway: Momilactone biosynthesis
Plant Reactome R-FCR-1119308; GO: diterpene phytoalexin biosynthetic process (GO:0051502)

Part of: Secondary metabolism